N(7)-methylguanine-tRNA biosynthesis in Fulvimarina endophytica

Class: tRNA modification. Proteins placed by automatic annotation (unreviewed entries).

Member: tRNA (guanine(46)-N(7))-methyltransferase (EC 2.1.1.33). Genes: trmB (DYI37_13295, A0A371X1L6)
  guanosine(46) in tRNA + S-adenosyl-L-methionine = N(7)-methylguanosine(46) in tRNA + S-adenosyl-L-homocysteine [RHEA:42708]
